# Glycolysis / Gluconeogenesis - Fusarium musae
KEGG pathway fmu00010
Organism: Fusarium musae (Eukaryotes > Fungi > Ascomycetes > Sordariomycetes)
Projected from a reference pathway through KEGG orthologs, so not all of it need apply to this organism.
Class: Metabolism > Carbohydrate metabolism

Glycolysis (Embden-Meyerhof pathway), glucose => pyruvate (module M00001, complete in this genome)
Step 1: alpha-D-Glucose => alpha-D-Glucose 6-phosphate. ATP + alpha-D-Glucose <=> ADP + alpha-D-Glucose 6-phosphate (R01786, EC 2.7.1.1). Catalysed by hexokinase: J7337_001039, J7337_002008, J7337_008250, J7337_008411, J7337_013159.
Step 2: alpha-D-Glucose 6-phosphate <=> D-Fructose 6-phosphate (R13199, EC 5.3.1.9). Catalysed by glucose-6-phosphate isomerase: PGI1 (J7337_006488).
Step 3: D-Fructose 6-phosphate => D-Fructose 1,6-bisphosphate. ATP + D-Fructose 6-phosphate <=> ADP + D-Fructose 1,6-bisphosphate (R00756, EC 2.7.1.11). Catalysed by 6-phosphofructokinase 1: J7337_004017.
Step 4: D-Fructose 1,6-bisphosphate <=> Glycerone phosphate + D-Glyceraldehyde 3-phosphate (R01068, EC 4.1.2.13). Catalysed by fructose-bisphosphate aldolase, class II: J7337_005468, J7337_010368, J7337_010547.
Step 5: Glycerone phosphate <=> D-Glyceraldehyde 3-phosphate. D-Glyceraldehyde 3-phosphate <=> Glycerone phosphate (R01015, EC 5.3.1.1). Catalysed by triosephosphate isomerase (TIM): TPI1 (J7337_002367).
Step 6: D-Glyceraldehyde 3-phosphate <=> 3-Phospho-D-glyceroyl phosphate. D-Glyceraldehyde 3-phosphate + Orthophosphate + NAD+ <=> 3-Phospho-D-glyceroyl phosphate + NADH + H+ (R01061, EC 1.2.1.12). Catalysed by glyceraldehyde 3-phosphate dehydrogenase (phosphorylating): J7337_006959.
Step 7: 3-Phospho-D-glyceroyl phosphate <=> 3-Phospho-D-glycerate. ATP + 3-Phospho-D-glycerate <=> ADP + 3-Phospho-D-glyceroyl phosphate (R01512, EC 2.7.2.3). Catalysed by phosphoglycerate kinase: PGK1 (J7337_011420).
Step 8: 3-Phospho-D-glycerate <=> 2-Phospho-D-glycerate. 2-Phospho-D-glycerate <=> 3-Phospho-D-glycerate (R01518, EC 5.4.2.11, 5.4.2.12). Catalysed by 2,3-bisphosphoglycerate-dependent phosphoglycerate mutase: J7337_002002; 2,3-bisphosphoglycerate-independent phosphoglycerate mutase: J7337_006722.
Step 9: 2-Phospho-D-glycerate <=> Phosphoenolpyruvate. 2-Phospho-D-glycerate <=> Phosphoenolpyruvate + H2O (R00658, EC 4.2.1.11). Catalysed by enolase 1/2/3: EMP7 (J7337_000549).
Step 10: Phosphoenolpyruvate => Pyruvate. ATP + Pyruvate <=> ADP + Phosphoenolpyruvate (R00200, EC 2.7.1.40). Catalysed by pyruvate kinase: PKI1 (J7337_003213).

Gluconeogenesis, oxaloacetate => fructose-6P (module M00003, complete in this genome)
Step 1: Oxaloacetate => Phosphoenolpyruvate. ATP + Oxaloacetate <=> ADP + Phosphoenolpyruvate + CO2 (R00341, EC 4.1.1.49). Catalysed by phosphoenolpyruvate carboxykinase (ATP): ACU6 (J7337_008632).
Step 2: Phosphoenolpyruvate <=> 2-Phospho-D-glycerate. Reaction R00658 (EMP7), as in step 9 of module M00001.
Step 3: 2-Phospho-D-glycerate <=> 3-Phospho-D-glycerate. Reaction R01518 (J7337_002002, J7337_006722), as in step 8 of module M00001.
Step 4: 3-Phospho-D-glycerate <=> 3-Phospho-D-glyceroyl phosphate. Reaction R01512 (PGK1), as in step 7 of module M00001.
Step 5: 3-Phospho-D-glyceroyl phosphate <=> D-Glyceraldehyde 3-phosphate. Reaction R01061 (J7337_006959), as in step 6 of module M00001.
Step 6: D-Glyceraldehyde 3-phosphate <=> Glycerone phosphate. Reaction R01015 (TPI1), as in step 5 of module M00001.
Step 7: Glycerone phosphate + D-Glyceraldehyde 3-phosphate <=> D-Fructose 1,6-bisphosphate. Reaction R01068 (J7337_005468, J7337_010368, J7337_010547), as in step 4 of module M00001.
Step 8: D-Fructose 1,6-bisphosphate => D-Fructose 6-phosphate. D-Fructose 1,6-bisphosphate + H2O <=> D-Fructose 6-phosphate + Orthophosphate (R00762, EC 3.1.3.11). Catalysed by fructose-1,6-bisphosphatase I: J7337_003837.

Pyruvate oxidation, pyruvate => acetyl-CoA (module M00307, complete in this genome)
Step 1: Pyruvate + Thiamin diphosphate => 2-(alpha-Hydroxyethyl)thiamine diphosphate. Pyruvate + Thiamin diphosphate <=> 2-(alpha-Hydroxyethyl)thiamine diphosphate + CO2 (R00014, EC 1.2.4.1, 4.1.1.1). Catalysed by pyruvate dehydrogenase E1 component subunit alpha: PDA1 (J7337_009695); pyruvate dehydrogenase E1 component subunit beta: PDB1 (J7337_008918); pyruvate decarboxylase: J7337_007104, J7337_011004, J7337_013098.
Step 2: 2-(alpha-Hydroxyethyl)thiamine diphosphate + Enzyme N6-(lipoyl)lysine <=> [Dihydrolipoyllysine-residue acetyltransferase] S-acetyldihydrolipoyllysine + Thiamin diphosphate (R03270, EC 1.2.4.1). Catalysed by pyruvate dehydrogenase E1 component subunit alpha: PDA1; pyruvate dehydrogenase E1 component subunit beta: PDB1.
Step 3: [Dihydrolipoyllysine-residue acetyltransferase] S-acetyldihydrolipoyllysine <=> Acetyl-CoA + Enzyme N6-(dihydrolipoyl)lysine. Acetyl-CoA + Enzyme N6-(dihydrolipoyl)lysine <=> CoA + [Dihydrolipoyllysine-residue acetyltransferase] S-acetyldihydrolipoyllysine (R02569, EC 2.3.1.12). Catalysed by pyruvate dehydrogenase E2 component (dihydrolipoyllysine-residue acetyltransferase): MRP3 (J7337_011632).
* Alternative to steps 1-3: Pyruvate => Acetyl-CoA. Pyruvate + CoA + NAD+ <=> Acetyl-CoA + CO2 + NADH + H+ (R00209, EC 1.2.1.104). Catalysed by pyruvate dehydrogenase E1 component subunit alpha: PDA1; pyruvate dehydrogenase E1 component subunit beta: PDB1; dihydrolipoyl dehydrogenase: LPD1 (J7337_007114); pyruvate dehydrogenase E2 component (dihydrolipoyllysine-residue acetyltransferase): MRP3.
Step 4: Enzyme N6-(dihydrolipoyl)lysine <=> Enzyme N6-(lipoyl)lysine. Enzyme N6-(dihydrolipoyl)lysine + NAD+ <=> Enzyme N6-(lipoyl)lysine + NADH + H+ (R07618, EC 1.8.1.4). Catalysed by dihydrolipoyl dehydrogenase: LPD1.

Further reactions
* alpha-D-Glucose <=> beta-D-Glucose (R01602, EC 5.1.3.3). Catalysed by aldose 1-epimerase: J7337_006727, J7337_010296.
* beta-D-Glucose => beta-D-Glucose 6-phosphate. ATP + beta-D-Glucose <=> ADP + beta-D-Glucose 6-phosphate (R01600, EC 2.7.1.1). Catalysed by hexokinase: J7337_001039, J7337_002008, J7337_008250, J7337_008411, J7337_013159.
* alpha-D-Glucose 6-phosphate <=> beta-D-Glucose 6-phosphate (R02739, EC 5.1.3.15, 5.3.1.9). Catalysed by glucose-6-phosphate 1-epimerase: J7337_000375; glucose-6-phosphate isomerase: PGI1.
* alpha-D-Glucose 6-phosphate <=> beta-D-Fructose 6-phosphate (R02740, EC 5.3.1.9). Catalysed by glucose-6-phosphate isomerase: PGI1.
* Pyruvate <=> Phosphoenolpyruvate. ATP + Pyruvate + H2O <=> AMP + Phosphoenolpyruvate + Orthophosphate (R00199, EC 2.7.9.2). Catalysed by pyruvate, water dikinase: J7337_011124.
* Acetate => Acetyl-CoA. ATP + Acetate + CoA <=> AMP + Diphosphate + Acetyl-CoA (R00235, EC 6.2.1.1). Catalysed by acetyl-CoA synthetase: ACU5 (J7337_000067), J7337_001211.
* 2-(alpha-Hydroxyethyl)thiamine diphosphate => Acetaldehyde. Acetaldehyde + Thiamin diphosphate <=> 2-(alpha-Hydroxyethyl)thiamine diphosphate (R00755, EC 4.1.1.1). Catalysed by pyruvate decarboxylase: J7337_007104, J7337_011004, J7337_013098.
* Acetaldehyde <=> Acetate. Acetaldehyde + NAD+ + H2O <=> Acetate + NADH + H+ (R00710, EC 1.2.1.3). Catalysed by aldehyde dehydrogenase (NAD+): J7337_001139, CLAH10 (J7337_001390), J7337_001798, J7337_005011, J7337_006386, J7337_006438, J7337_007322, J7337_008069, J7337_009067, J7337_009161, J7337_010574, J7337_011652.
* Ethanol <=> Acetaldehyde. Ethanol + NADP+ <=> Acetaldehyde + NADPH + H+ (R00746, EC 1.1.1.2). Catalysed by alcohol dehydrogenase (NADP+): J7337_000182, J7337_002273, J7337_006277, J7337_009281, J7337_012239.
* Ethanol <=> Acetaldehyde. Ethanol + NAD+ <=> Acetaldehyde + NADH + H+ (R00754, EC 1.1.1.1). Catalysed by S-(hydroxymethyl)glutathione dehydrogenase / alcohol dehydrogenase: FDH1 (J7337_005828); alcohol dehydrogenase, propanol-preferring: J7337_003372, J7337_004902, J7337_006266, J7337_006344, J7337_006383, J7337_007298, J7337_007965, J7337_009068, ADH1_1 (J7337_009929), ADH1_2 (J7337_010504), J7337_011251, J7337_012718.
* D-Glucose 1-phosphate <=> alpha-D-Glucose 6-phosphate (R00959, EC 5.4.2.2). Catalysed by phosphoglucomutase: J7337_001150.

Modules complete in this genome
* Glycolysis, core module involving three-carbon compounds (M00002)
* Gluconeogenesis, oxaloacetate => fructose-6P (M00003)
* Glycolysis (Embden-Meyerhof pathway), glucose => pyruvate (M00001)
* Pyruvate oxidation, pyruvate => acetyl-CoA (M00307)
